# Taurine and hypotaurine metabolism - Pyrus communis (pear)
KEGG pathway pcox00430
Organism: Pyrus communis (pear) (Eukaryotes > Plants > Eudicots > Rose family)
Projected from a reference pathway through KEGG orthologs, so not all of it need apply to this organism.
Only part of this genome's gene assignments is listed here.
Class: Metabolism > Metabolism of other amino acids

[Reactions]
- L-Cysteate => Taurine. L-Cysteate <=> Taurine + CO2 (R01682, EC 4.1.1.15). Catalysed by glutamate decarboxylase: 137739920, 137740859.
- 3-Sulfino-L-alanine => Hypotaurine. 3-Sulfino-L-alanine <=> Hypotaurine + CO2 (R02466, EC 4.1.1.15). Catalysed by glutamate decarboxylase: 137739920, 137740859.
